One subsystem of 16bestgem Undaria pinnatifida, a genome-scale metabolic model of Undaria pinnatifida: 3 reactions and 9 genes.

1. (7E,9E,11Z,14Z)-(5S,6S)-5,6-Epoxyicosa-7,9,11,14-tetraenoate
   leukotriene A4 + H2O → leukotriene B4  (cytosol)
   Genes: (UNPIN0718CG0080) or (UNPIN3195CG0010 and UNPIN2661CG0030 and UNPIN0118CG0390) or (UNPIN0312CG0230)

2. leukotriene-C4 gamma-glutamyl transferase
   leukotriene C4 + a proteinogenic amino acid → an α-(γ-L-glutamyl)-L-amino acid + leukotriene D4  (cytosol)
   Genes: UNPIN2223CG0020 and UNPIN1009CG0040

3. LTD4 dipeptidase
   leukotriene D4 + H2O → glycine + leukotriene E4  (cytosol)
   Genes: (UNPIN0089CG0230 and UNPIN0089CG0200) or (UNPIN0089CG0200) or (UNPIN0089CG0230)

Genes: UNPIN0718CG0080, UNPIN3195CG0010, UNPIN2661CG0030, UNPIN0118CG0390, UNPIN0312CG0230, UNPIN2223CG0020, UNPIN1009CG0040, UNPIN0089CG0230, UNPIN0089CG0200

Subsystem: leukotriene biosynthesis